Pathway: Folate biosynthesis - Paraburkholderia graminis
KEGG pathway pgp00790
Organism: Paraburkholderia graminis (Prokaryotes > Bacteria > Betaproteobacteria > Paraburkholderia)
Projected from a reference pathway through KEGG orthologs, so not all of it need apply to this organism.
Class: Metabolism > Metabolism of cofactors and vitamins

[Tetrahydrofolate biosynthesis, GTP => THF (module M00126, complete in this genome)]
1) GTP => Formamidopyrimidine nucleoside triphosphate. GTP + H2O <=> Formamidopyrimidine nucleoside triphosphate (R00428, EC 3.5.4.16). Catalysed by GTP cyclohydrolase IA: folE (CUJ91_28230); GTP cyclohydrolase IB: CUJ91_31045.
2) Formamidopyrimidine nucleoside triphosphate => 2,5-Diaminopyrimidine nucleoside triphosphate. Formamidopyrimidine nucleoside triphosphate + H2O <=> 2,5-Diaminopyrimidine nucleoside triphosphate + Formate (R05046, EC 3.5.4.16). Catalysed by GTP cyclohydrolase IA: folE; GTP cyclohydrolase IB: CUJ91_31045.
3) 2,5-Diaminopyrimidine nucleoside triphosphate <=> 2,5-Diamino-6-(5'-triphosphoryl-3',4'-trihydroxy-2'-oxopentyl)-amino-4-oxopyrimidine (R05048, EC 3.5.4.16). Catalysed by GTP cyclohydrolase IA: folE; GTP cyclohydrolase IB: CUJ91_31045.
4) 2,5-Diamino-6-(5'-triphosphoryl-3',4'-trihydroxy-2'-oxopentyl)-amino-4-oxopyrimidine => 7,8-Dihydroneopterin 3'-triphosphate. 7,8-Dihydroneopterin 3'-triphosphate + H2O <=> 2,5-Diamino-6-(5'-triphosphoryl-3',4'-trihydroxy-2'-oxopentyl)-amino-4-oxopyrimidine (R04639, EC 3.5.4.16). Catalysed by GTP cyclohydrolase IA: folE; GTP cyclohydrolase IB: CUJ91_31045.
5) 7,8-Dihydroneopterin 3'-triphosphate => Dihydroneopterin phosphate. 7,8-Dihydroneopterin 3'-triphosphate + H2O <=> Dihydroneopterin phosphate + Diphosphate (R04638, EC 3.6.1.67). Catalysed by dihydroneopterin triphosphate diphosphatase: CUJ91_02240.
6) Dihydroneopterin phosphate => 7,8-Dihydroneopterin. Reaction R04621. No gene is listed for this step.
7) 7,8-Dihydroneopterin => 6-(Hydroxymethyl)-7,8-dihydropterin. 7,8-Dihydroneopterin <=> Glycolaldehyde + 6-(Hydroxymethyl)-7,8-dihydropterin (R03504, EC 4.1.2.25). Catalysed by 7,8-dihydroneopterin aldolase/epimerase/oxygenase: CUJ91_16910, CUJ91_21475.
8) 6-(Hydroxymethyl)-7,8-dihydropterin => 6-Hydroxymethyl-7,8-dihydropterin diphosphate. ATP + 6-(Hydroxymethyl)-7,8-dihydropterin <=> AMP + 6-Hydroxymethyl-7,8-dihydropterin diphosphate (R03503, EC 2.7.6.3). Catalysed by 2-amino-4-hydroxy-6-hydroxymethyldihydropteridine diphosphokinase: folK (CUJ91_02670).
9) From the product of step 7: 6-(Hydroxymethyl)-7,8-dihydropterin => Dihydropteroate. 6-(Hydroxymethyl)-7,8-dihydropterin + 4-Aminobenzoate <=> Dihydropteroate + H2O (R03066, EC 2.5.1.15). Catalysed by dihydropteroate synthase: folP (CUJ91_12730).
10) From the product of step 8: 6-Hydroxymethyl-7,8-dihydropterin diphosphate => Dihydropteroate. 6-Hydroxymethyl-7,8-dihydropterin diphosphate + 4-Aminobenzoate <=> Diphosphate + Dihydropteroate (R03067, EC 2.5.1.15). Catalysed by dihydropteroate synthase: folP.
11) Dihydropteroate => Dihydrofolate. ATP + Dihydropteroate + L-Glutamate <=> ADP + Orthophosphate + Dihydrofolate (R02237, EC 6.3.2.12, 6.3.2.17). Catalysed by dihydrofolate synthase / folylpolyglutamate synthase: CUJ91_30810.
12) Dihydrofolate <=> Tetrahydrofolate. Tetrahydrofolate + NAD+ <=> Dihydrofolate + NADH + H+ (R00936, EC 1.5.1.3). Catalysed by dihydrofolate reductase: CUJ91_13235. Alternatively: Tetrahydrofolate + NADP+ <=> Dihydrofolate + NADPH + H+ (R00939, EC 1.5.1.3). Catalysed by dihydrofolate reductase: CUJ91_13235.

[PreQ1 biosynthesis, GTP => 7-Aminomethyl-7-deazaguanine (module M00988, complete in this genome)]
1) GTP => Formamidopyrimidine nucleoside triphosphate. Reaction R00428 (folE, CUJ91_31045), as in step 1 of module M00126.
2) Formamidopyrimidine nucleoside triphosphate => 2,5-Diaminopyrimidine nucleoside triphosphate. Reaction R05046 (folE, CUJ91_31045), as in step 2 of module M00126.
3) 2,5-Diaminopyrimidine nucleoside triphosphate => 2,5-Diamino-6-(5'-triphosphoryl-3',4'-trihydroxy-2'-oxopentyl)-amino-4-oxopyrimidine. Reaction R05048 (folE, CUJ91_31045), as in step 3 of module M00126.
4) 2,5-Diamino-6-(5'-triphosphoryl-3',4'-trihydroxy-2'-oxopentyl)-amino-4-oxopyrimidine => 7,8-Dihydroneopterin 3'-triphosphate. Reaction R04639 (folE, CUJ91_31045), as in step 4 of module M00126.
5) 7,8-Dihydroneopterin 3'-triphosphate => 6-Carboxy-5,6,7,8-tetrahydropterin. 7,8-Dihydroneopterin 3'-triphosphate + H2O <=> 6-Carboxy-5,6,7,8-tetrahydropterin + Acetaldehyde + Triphosphate (R09959, EC 4.1.2.50). Catalysed by 6-pyruvoyltetrahydropterin/6-carboxytetrahydropterin synthase: queD (CUJ91_00650).
6) 6-Carboxy-5,6,7,8-tetrahydropterin => 7-Carboxy-7-carbaguanine. 6-Carboxy-5,6,7,8-tetrahydropterin <=> 7-Carboxy-7-carbaguanine + Ammonia (R10002, EC 4.3.99.3). Catalysed by 7-carboxy-7-deazaguanine synthase: queE (CUJ91_00645).
7) 7-Carboxy-7-carbaguanine => 7-Cyano-7-carbaguanine. 2 ATP + Ammonia + 7-Carboxy-7-carbaguanine <=> 2 AMP + 2 Diphosphate + 7-Cyano-7-carbaguanine (R09978, EC 6.3.4.20). Catalysed by 7-cyano-7-deazaguanine synthase: queC (CUJ91_00640).
8) 7-Cyano-7-carbaguanine => 7-Aminomethyl-7-carbaguanine. 7-Aminomethyl-7-carbaguanine + 2 NADP+ <=> 7-Cyano-7-carbaguanine + 2 NADPH + 2 H+ (R07605, EC 1.7.1.13). Catalysed by 7-cyano-7-deazaguanine reductase: CUJ91_02140.

[Molybdenum cofactor biosynthesis, GTP => molybdenum cofactor (module M00880, complete in this genome)]
1) GTP => (8S)-3',8-Cyclo-7,8-dihydroguanosine 5'-triphosphate. GTP + S-Adenosyl-L-methionine + Reduced acceptor <=> (8S)-3',8-Cyclo-7,8-dihydroguanosine 5'-triphosphate + 5'-Deoxyadenosine + L-Methionine + Acceptor (R09394, EC 4.1.99.22). Catalysed by GTP 3',8-cyclase: moaA (CUJ91_13065).
2) (8S)-3',8-Cyclo-7,8-dihydroguanosine 5'-triphosphate => Precursor Z. (8S)-3',8-Cyclo-7,8-dihydroguanosine 5'-triphosphate + H2O <=> Precursor Z + Diphosphate (R11372, EC 4.6.1.17). Catalysed by cyclic pyranopterin monophosphate synthase: moaC (CUJ91_14840).
3) Precursor Z => Molybdopterin. Precursor Z + 2 Thiocarboxy-[sulfur-carrier protein] <=> Molybdopterin + 2 Sulfur-carrier protein (R09395, EC 2.8.1.12). Catalysed by molybdopterin synthase catalytic subunit: CUJ91_08020.
4) Molybdopterin => Adenylated molybdopterin. ATP + Molybdopterin <=> Diphosphate + Adenylated molybdopterin (R09726, EC 2.7.7.75). Catalysed by molybdopterin adenylyltransferase: CUJ91_13250.
5) Adenylated molybdopterin => Molybdoenzyme molybdenum cofactor. Adenylated molybdopterin + Molybdate <=> Molybdoenzyme molybdenum cofactor + AMP + H2O (R09735, EC 2.10.1.1). Catalysed by molybdopterin molybdotransferase: CUJ91_08010, CUJ91_13075.

[Further reactions]
- GTP => 2,5-Diamino-6-(5-phospho-D-ribosylamino)pyrimidin-4(3H)-one. GTP + 4 H2O <=> Formate + 2,5-Diamino-6-(5-phospho-D-ribosylamino)pyrimidin-4(3H)-one + 2 Orthophosphate (R00425, EC 3.5.4.25). Catalysed by GTP cyclohydrolase II: ribA (CUJ91_25385); 3,4-dihydroxy 2-butanone 4-phosphate synthase / GTP cyclohydrolase II: ribB (CUJ91_13910).
- 7,8-Dihydroneopterin 3'-triphosphate => 6-Pyruvoyltetrahydropterin. 7,8-Dihydroneopterin 3'-triphosphate <=> 6-Pyruvoyltetrahydropterin + Triphosphate (R04286, EC 4.2.3.12). Catalysed by 6-pyruvoyltetrahydropterin/6-carboxytetrahydropterin synthase: queD.
- 7,8-Dihydroneopterin => 7,8-Dihydroxanthopterin. 7,8-Dihydroneopterin + Oxygen <=> 7,8-Dihydroxanthopterin + Formate + Glycolaldehyde (R11037, EC 1.13.11.81). Catalysed by 7,8-dihydroneopterin aldolase/epimerase/oxygenase: CUJ91_16910, CUJ91_21475.
- 7,8-Dihydroneopterin <=> 7,8-Dihydromonapterin (R11073, EC 5.1.99.8). Catalysed by 7,8-dihydroneopterin aldolase/epimerase/oxygenase: CUJ91_16910, CUJ91_21475.
- Dihydrofolate <=> Folate. Dihydrofolate + NAD+ <=> Folate + NADH + H+ (R02235, EC 1.5.1.3). Catalysed by dihydrofolate reductase: CUJ91_13235.
- Folate => Tetrahydrofolate. Tetrahydrofolate + 2 NAD+ <=> Folate + 2 NADH + 2 H+ (R00937, EC 1.5.1.3). Catalysed by dihydrofolate reductase: CUJ91_13235.
- Tetrahydrofolate <=> THF-L-glutamate. ATP + Tetrahydrofolate + L-Glutamate <=> ADP + Orthophosphate + THF-L-glutamate (R00942, EC 6.3.2.17). Catalysed by dihydrofolate synthase / folylpolyglutamate synthase: CUJ91_30810.
- Folate => Tetrahydrofolate. Tetrahydrofolate + 2 NADP+ <=> Folate + 2 NADPH + 2 H+ (R00940, EC 1.5.1.3). Catalysed by dihydrofolate reductase: CUJ91_13235.
- Dihydrofolate <=> Folate. Dihydrofolate + NADP+ <=> Folate + NADPH + H+ (R02236, EC 1.5.1.3). Catalysed by dihydrofolate reductase: CUJ91_13235.
- 4a-Hydroxytetrahydrobiopterin => Dihydrobiopterin. 4a-Hydroxytetrahydrobiopterin <=> Dihydrobiopterin + H2O (R04734, EC 4.2.1.96). Catalysed by 4a-hydroxytetrahydrobiopterin dehydratase: CUJ91_17915, CUJ91_21520.
- 7,8-Dihydrobiopterin => Tetrahydrobiopterin. Tetrahydrobiopterin + NADP+ <=> 7,8-Dihydrobiopterin + NADPH + H+ (R11765, EC 1.5.1.3). Catalysed by dihydrofolate reductase: CUJ91_13235.
- Molybdoenzyme molybdenum cofactor => Guanylyl molybdenum cofactor. Molybdoenzyme molybdenum cofactor + GTP <=> Guanylyl molybdenum cofactor + Diphosphate (R11581, EC 2.7.7.77). Catalysed by molybdenum cofactor guanylyltransferase: CUJ91_13070.
- Molybdoenzyme molybdenum cofactor => Cytidylyl molybdenum cofactor. Molybdoenzyme molybdenum cofactor + CTP <=> Cytidylyl molybdenum cofactor + Diphosphate (R11582, EC 2.7.7.76). Catalysed by molybdenum cofactor cytidylyltransferase: CUJ91_19580.
- Chorismate => 4-Amino-4-deoxychorismate. Chorismate + L-Glutamine <=> 4-Amino-4-deoxychorismate + L-Glutamate (R01716, EC 2.6.1.85). Catalysed by para-aminobenzoate synthetase / 4-amino-4-deoxychorismate lyase: pabB (CUJ91_02655).
- 4-Amino-4-deoxychorismate => 4-Aminobenzoate. 4-Amino-4-deoxychorismate <=> 4-Aminobenzoate + Pyruvate (R05553, EC 4.1.3.38). Catalysed by para-aminobenzoate synthetase / 4-amino-4-deoxychorismate lyase: pabB.
- THF-polyglutamate <=> THF-polyglutamate. ATP + THF-polyglutamate(n) + L-Glutamate <=> ADP + Orthophosphate + THF-polyglutamate(n+1) (R04241, EC 6.3.2.17). Catalysed by dihydrofolate synthase / folylpolyglutamate synthase: CUJ91_30810.

[Modules complete in this genome]
- Tetrahydrofolate biosynthesis, GTP => THF (M00126)
- Molybdenum cofactor biosynthesis, GTP => molybdenum cofactor (M00880)
- PreQ1 biosynthesis, GTP => 7-Aminomethyl-7-deazaguanine (M00988)
